Organism: Muriicola soli MMS17-SY002, genome GCF_004139715.1 (Bacteroidota); 5 of 7 orthologous groups of one pathway present.

- PncA, Ureidoacrylate amidohydrolase (COG1335; EC 3.5.1.110): EQY75_RS03050 (WP_129602775.1, 189 aa)
  (1) (Z)-3-ureidoacrylate + H2O + H(+) = (Z)-3-aminoacrylate + NH4(+) + CO2. (2) (Z)-2-methylureidoacrylate + H2O + H(+) = (Z)-2-methylaminoacrylate + NH4(+) + CO2
- RidA, Enamine deaminase RidA (COG0251; EC 3.5.99.10): EQY75_RS04475 (WP_129603242.1, 128 aa), EQY75_RS05195 (WP_129606961.1, 170 aa), EQY75_RS09900 (WP_129605475.1, 150 aa), EQY75_RS11420 (WP_129605960.1, 154 aa)
  (1) 2-iminobutanoate + H2O = 2-oxobutanoate + NH4(+). (2) 2-iminopropanoate + H2O = pyruvate + NH4(+)
- NfnB, Malonic semialdehyde reductase (COG0778; EC 1.1.1.298): EQY75_RS00950 (WP_129602042.1, 184 aa), EQY75_RS02620 (WP_129602627.1, 211 aa), EQY75_RS05525 (WP_129603597.1, 211 aa), EQY75_RS05740 (WP_129603656.1, 242 aa)
  3-hydroxypropanoate + NADP(+) = 3-oxopropanoate + NADPH + H(+)
- YdfG, 3-hydroxy acid dehydrogenase (COG4221; 1.1.1.298;EC 1.1.1.381): EQY75_RS12290 (WP_129606290.1, 254 aa), EQY75_RS12460 (WP_129606346.1, 237 aa)
  3-hydroxypropanoate + NADP(+) = 3-oxopropanoate + NADPH + H(+); L-allo-threonine + NADP(+) = aminoacetone + CO2 + NADPH
- RutF, NADH-flavin reductase (COG1853; EC 1.5.1.42): EQY75_RS02350 (WP_129602532.1, 214 aa), EQY75_RS11690 (WP_129606072.1, 291 aa)
  FMNH2 + NAD(+) = FMN + NADH + 2 H(+)
Not found in this genome: SsuD (COG2141), UraA (COG2233)

Pathway or system: Pyrimidine degradation.
